AGORA2 Kingella oralis ATCC 51147: Lysine metabolism
Organism: Kingella oralis ATCC 51147
8 reactions and 9 genes.
Reactions are grouped by the subsystem they have in other AGORA2 strains.

1. 4-hydroxy-tetrahydrodipicolinate synthase
   L-Aspartate 4-semialdehyde + Pyruvate <-> 4-hydroxy-tetrahydrodipicolinate + H2O + H+  (cytoplasm)
   Genes: 629741.3.1583.peg

2. 4-hydroxy-tetrahydrodipicolinate reductase
   4-hydroxy-tetrahydrodipicolinate + H+ + NADH <-> H2O + NAD+ + 2,3,4,5-Tetrahydrodipicolinate  (cytoplasm)
   Genes: 629741.3.425.peg

3. tetrahydrodipicolinate succinylase, EC 2.3.1.117
   H2O + Succinyl-CoA + 2,3,4,5-Tetrahydrodipicolinate -> CoA + N-Succinyl-2-L-amino-6-oxoheptanedioate  (cytoplasm)
   Genes: 629741.3.2313.peg

4. succinyldiaminopimelate transaminase, EC 2.6.1.17
   2-Oxoglutarate + N-Succinyl-LL-2,6-diaminoheptanedioate <-> L-glutamate + N-Succinyl-2-L-amino-6-oxoheptanedioate  (cytoplasm)
   Genes: 629741.3.1596_10.peg

5. Lysine biosynthesis AAA pathway 2/AcetylCoA to Lysine
   N2-Acetyl-L-aminoadipyl-delta-phosphate + NADPH -> N2-Acetyl-L-aminoadipate semialdehyde + NADP+ + phosphate  (cytoplasm)
   Genes: g.2656.peg.174

6. N-acetyl-L,L-diaminopimelate deacetylase, EC 3.5.1.47
   H2O + N6-Acetyl-LL-2,6-diaminoheptanedioate <-> LL-2,6-Diaminoheptanedioate + Acetate  (cytoplasm)
   Genes: 629741.3.2118_17.peg

7. diaminopimelate decarboxylase, EC 4.1.1.20
   meso-2,6-Diaminoheptanedioate + H+ -> CO2 + L-lysine  (cytoplasm)
   Genes: 629741.3.2080_22.peg or 629741.3.2741_22.peg

8. succinyl-diaminopimelate desuccinylase, EC 3.5.1.18
   H2O + N-Succinyl-LL-2,6-diaminoheptanedioate -> LL-2,6-Diaminoheptanedioate + Succinate  (cytoplasm)
   Genes: 629741.3.1985.peg